DTDP-L-rhamnose biosynthesis in Centipeda timonae

Class: Carbohydrate biosynthesis. Proteins placed by automatic annotation (unreviewed entries).

Member: dTDP-4-dehydrorhamnose 3,5-epimerase (EC 5.1.3.13). Genes: rfbC (H1B31_06660, A0A7G7VHJ0)
  dTDP-4-dehydro-6-deoxy-alpha-D-glucose = dTDP-4-dehydro-beta-L-rhamnose [RHEA:16969]
Other members. Genes: rfbD (H1B31_03860, A0A7G7VLT2)
